MapMan bin: Phytohormone action > jasmonic acid > biosynthesis > acyl-CoA thioesterase (ACH)
Species: Olea europaea
Database: MapMan bin assignment (PLAZA 5.0)
Identifier: 11.7.1.9
Parent bin: Phytohormone action > jasmonic acid > biosynthesis

Genes assigned to this bin (2):
- Oeu037304.1
- Oeu037305.1
